Organism: Caldicoprobacter faecalis. Proteins placed by automatic annotation (unreviewed entries).

Sub-pathway: D-alanine from L-alanine
Step 1 of 1: alanine racemase (EC 5.1.1.1). Genes: SAMN05444406_101162 (A0A1I5RXP4)
  L-alanine = D-alanine [RHEA:20249]

Pathway: D-alanine biosynthesis (amino-acid biosynthesis) in Caldicoprobacter faecalis.
